# RNA processing > organelle machinery > plastidial mRNA stabilisation > ribonucleoprotein (CP31)

Organism: Digitaria exilis
Source: MapMan bin assignment (PLAZA 5.0)

Genes assigned to this bin (5):
- Dexi6A01G0021130
- Dexi2A01G0011960
- Dexi6B01G0020100
- Dexi2B01G0011250
- DexiUA01G0017670

Identifier: 16.11.2.2
Parent bin: RNA processing > organelle machinery > plastidial mRNA stabilisation
